Organism: Methylophilales bacterium HTCC2181. Proteins placed by automatic annotation (unreviewed entries).

Sub-pathway: L-histidine from 5-phospho-alpha-D-ribose 1-diphosphate
Step 1 of 9: ATP phosphoribosyltransferase (EC 2.4.2.17). Genes: hisG (MB2181_00150, A0P4H7)
  1-(5-phospho-beta-D-ribosyl)-ATP + diphosphate = 5-phospho-alpha-D-ribose 1-diphosphate + ATP [RHEA:18473]
Step 2 of 9: phosphoribosyl-ATP diphosphatase (EC 3.6.1.31). Genes: hisE (MB2181_00110, A0P4G9)
  1-(5-phospho-beta-D-ribosyl)-ATP + H2O = 1-(5-phospho-beta-D-ribosyl)-5'-AMP + diphosphate + H(+) [RHEA:22828]
Step 3 of 9: phosphoribosyl-AMP cyclohydrolase (EC 3.5.4.19); phosphoribosyl-ATP diphosphatase (EC 3.6.1.31). Genes: hisI (MB2181_00115, A0P4H0)
  1-(5-phospho-beta-D-ribosyl)-5'-AMP + H2O = 1-(5-phospho-beta-D-ribosyl)-5-[(5-phospho-beta-D-ribosylamino)methylideneamino]imidazole-4-carboxamide [RHEA:20049]
  1-(5-phospho-beta-D-ribosyl)-ATP + H2O = 1-(5-phospho-beta-D-ribosyl)-5'-AMP + diphosphate + H(+) [RHEA:22828]
Step 4 of 9: 1-(5-phosphoribosyl)-5-[(5-phosphoribosylamino)methylideneamino]imidazole-4-carboxamide isomerase (EC 5.3.1.16). Genes: hisA (MB2181_00125, A0P4H2)
  1-(5-phospho-beta-D-ribosyl)-5-[(5-phospho-beta-D-ribosylamino)methylideneamino]imidazole-4-carboxamide = 5-[(5-phospho-1-deoxy-D-ribulos-1-ylimino)methylamino]-1-(5-phospho-beta-D-ribosyl)imidazole-4-carboxamide [RHEA:15469]
Step 5 of 9: imidazole glycerol-phosphate synthase (EC 4.3.2.10). Genes: hisF (MB2181_00120, A0P4H1)
  5-[(5-phospho-1-deoxy-D-ribulos-1-ylimino)methylamino]-1-(5-phospho-beta-D-ribosyl)imidazole-4-carboxamide + L-glutamine = D-erythro-1-(imidazol-4-yl)glycerol 3-phosphate + 5-amino-1-(5-phospho-beta-D-ribosyl)imidazole-4-carboxamide + L-glutamate + H(+) [RHEA:24793]
Step 5 of 9: imidazole glycerol-phosphate synthase (EC 4.3.2.10); glutaminase (EC 3.5.1.2). Genes: hisH (MB2181_00130, A0P4H3)
  5-[(5-phospho-1-deoxy-D-ribulos-1-ylimino)methylamino]-1-(5-phospho-beta-D-ribosyl)imidazole-4-carboxamide + L-glutamine = D-erythro-1-(imidazol-4-yl)glycerol 3-phosphate + 5-amino-1-(5-phospho-beta-D-ribosyl)imidazole-4-carboxamide + L-glutamate + H(+) [RHEA:24793]
  L-glutamine + H2O = L-glutamate + NH4(+) [RHEA:15889]
Step 6 of 9: imidazoleglycerol-phosphate dehydratase (EC 4.2.1.19). Genes: hisB (MB2181_00135, A0P4H4)
  D-erythro-1-(imidazol-4-yl)glycerol 3-phosphate = 3-(imidazol-4-yl)-2-oxopropyl phosphate + H2O [RHEA:11040]
Step 7 of 9: histidinol-phosphate transaminase (EC 2.6.1.9). Genes: hisC (MB2181_00140, A0P4H5), hisC (MB2181_03750, A0P6J7)
  L-histidinol phosphate + 2-oxoglutarate = 3-(imidazol-4-yl)-2-oxopropyl phosphate + L-glutamate [RHEA:23744]
Step 9 of 9: histidinol dehydrogenase (EC 1.1.1.23). Genes: hisD (MB2181_00145, A0P4H6)
  L-histidinol + 2 NAD(+) + H2O = L-histidine + 2 NADH + 3 H(+) [RHEA:20641]

Not placed at a step:
Other members. Genes: hisZ (MB2181_04820, A0P761)

Pathway: L-histidine biosynthesis (amino-acid biosynthesis) in Methylophilales bacterium HTCC2181.
